Transport, extracellular in Stoquefichus massiliensis AP9
Subsystem of AGORA2 Stoquefichus massiliensis AP9, a genome-scale metabolic model of Stoquefichus massiliensis AP9, version 2.01. It holds 118 reactions and 177 genes.

1. 1,2 diacylglycerol transport (extracellular to cytoplasm, n-C18:0) (12DGR180ti)
   1,2-Diacyl-sn-glycerol (dioctadecanoyl, n-C18:0) [extracellular space] -> 1,2-Diacyl-sn-glycerol (dioctadecanoyl, n-C18:0) [cytosol]

2. Acetaldehyde Reversible Transport (ACALDt)
   Acetaldehyde [extracellular space] <-> Acetaldehyde [cytosol]

3. N-Acetyl-D-glucosamine transport via PEP:Pyr PTS (ACGApts), EC 2.7.1.69
   N-acetyl-D-glucosamine [extracellular space] + Phosphoenolpyruvate [cytosol] -> N-acetyl-D-glucosamine 6-phosphate(2-) [cytosol] + Pyruvate [cytosol]
   Genes: g.208018.CDS.170 and g.208018.CDS.170 and (g.208018.CDS.2552 or g.208018.CDS.1588) and g.208018.CDS.1970

4. Adenosylcobalamin transport via ABC system (ADOCBLabc)
   Adenosylcobalamin [extracellular space] + ATP [cytosol] + H2O [cytosol] -> Adenosylcobalamin [cytosol] + ADP [cytosol] + H+ [cytosol] + phosphate [cytosol]
   Genes: unknown gene and g.208018.CDS.492 and unknown gene

5. L-alanyl-L-aspartate transport via ABC system (ALAASPabc)
   L-alanyl-L-aspartate [extracellular space] + ATP [cytosol] + H2O [cytosol] -> ADP [cytosol] + L-alanyl-L-aspartate [cytosol] + H+ [cytosol] + phosphate [cytosol]
   Genes: g.208018.CDS.3188 or g.208018.CDS.3299 or g.208018.CDS.3440 or g.208018.CDS.3315

6. L-alanyl-L-glutamine transport via ABC system (ALAGLNabc)
   L-alanyl-L-glutamine [extracellular space] + ATP [cytosol] + H2O [cytosol] -> ADP [cytosol] + L-alanyl-L-glutamine [cytosol] + H+ [cytosol] + phosphate [cytosol]
   Genes: g.208018.CDS.3188 or g.208018.CDS.3299 or g.208018.CDS.3440 or g.208018.CDS.3315

7. L-alanyl-L-glutamate transport via ABC system (ALAGLUabc)
   L-alanyl-L-glutamate [extracellular space] + ATP [cytosol] + H2O [cytosol] -> ADP [cytosol] + L-alanyl-L-glutamate [cytosol] + H+ [cytosol] + phosphate [cytosol]
   Genes: g.208018.CDS.3188 or g.208018.CDS.3299 or g.208018.CDS.3440 or g.208018.CDS.3315

8. L-alanylglycine transport via ABC system (ALAGLYabc)
   L-alanylglycine [extracellular space] + ATP [cytosol] + H2O [cytosol] -> ADP [cytosol] + L-alanylglycine [cytosol] + H+ [cytosol] + phosphate [cytosol]
   Genes: g.208018.CDS.3188 or g.208018.CDS.3299 or g.208018.CDS.3440 or g.208018.CDS.3315

9. L-alanyl-L-histidine transport via ABC system (ALAHISabc)
   L-alanyl-L-histidine [extracellular space] + ATP [cytosol] + H2O [cytosol] -> ADP [cytosol] + L-alanyl-L-histidine [cytosol] + H+ [cytosol] + phosphate [cytosol]
   Genes: g.208018.CDS.3188 or g.208018.CDS.3299 or g.208018.CDS.3440 or g.208018.CDS.3315

10. L-alanyl-L-leucine transport via ABC system (ALALEUabc)
   L-alanyl-L-leucine [extracellular space] + ATP [cytosol] + H2O [cytosol] -> ADP [cytosol] + L-alanyl-L-leucine [cytosol] + H+ [cytosol] + phosphate [cytosol]
   Genes: g.208018.CDS.3188 or g.208018.CDS.3299 or g.208018.CDS.3440 or g.208018.CDS.3315

11. L-alanyl-L-threonine transport via ABC system (ALATHRabc)
   L-alanyl-L-threonine [extracellular space] + ATP [cytosol] + H2O [cytosol] -> ADP [cytosol] + L-alanyl-L-threonine [cytosol] + H+ [cytosol] + phosphate [cytosol]
   Genes: g.208018.CDS.3188 or g.208018.CDS.3299 or g.208018.CDS.3440 or g.208018.CDS.3315

12. arbutin transport via PEP:Pyr PTS (ARBTpts)
   Arbutin [extracellular space] + Phosphoenolpyruvate [cytosol] -> Arbutin 6-phosphate [cytosol] + Pyruvate [cytosol]
   Genes: g.208018.CDS.1970 and (g.208018.CDS.1588 or g.208018.CDS.2552) and (g.208018.CDS.2371 or g.208018.CDS.1567 or g.208018.CDS.1962 or g.208018.CDS.3009 or g.208018.CDS.393 or g.208018.CDS.3341 or g.208018.CDS.1679 or g.208018.CDS.592 or g.208018.CDS.2245) and (g.208018.CDS.2245 or g.208018.CDS.592 or g.208018.CDS.1570 or g.208018.CDS.3341 or g.208018.CDS.1679 or g.208018.CDS.393 or g.208018.CDS.3009 or g.208018.CDS.1962 or g.208018.CDS.1567 or g.208018.CDS.2371) and (g.208018.CDS.1567 or g.208018.CDS.1962 or g.208018.CDS.3009 or g.208018.CDS.2371 or g.208018.CDS.592 or g.208018.CDS.2245 or g.208018.CDS.393 or g.208018.CDS.3341 or g.208018.CDS.1679)

13. L-arabinose transport via ABC system (ARBabc), EC 3.6.3.17
   L-arabinose [extracellular space] + ATP [cytosol] + H2O [cytosol] -> ADP [cytosol] + L-arabinose [cytosol] + H+ [cytosol] + phosphate [cytosol]
   Genes: ((g.208018.CDS.3158 or g.208018.CDS.70 or g.208018.CDS.941) and unknown genes or g.208018.CDS.3439

14. arsenobetaine transport in via proton symport (ARSENBt2)
   Arsenobetaine [extracellular space] + H+ [extracellular space] <-> Arsenobetaine [cytosol] + H+ [cytosol]
   Genes: g.208018.CDS.2086

15. Biotin transport via ABC system (BTNabc)
   ATP [cytosol] + Biotin [extracellular space] + H2O [cytosol] -> ADP [cytosol] + Biotin [cytosol] + H+ [cytosol] + phosphate [cytosol]
   Genes: g.208018.CDS.2348

16. Calcium transport via proton antiport, irreversible (CAt4i)
   calcium(2+) [extracellular space] + H+ [cytosol] -> calcium(2+) [cytosol] + H+ [extracellular space]

17. Cob(1)alamin transport via ABC system (CBL1abc), EC 3.6.3.33
   ATP [cytosol] + Cob(I)alamin [extracellular space] + H2O [cytosol] -> ADP [cytosol] + Cob(I)alamin [cytosol] + H+ [cytosol] + phosphate [cytosol]
   Genes: unknown genes and g.208018.CDS.492 and unknown gene

18. Cob(II)alamin transport via ABC system (CBL2abc)
   ATP [cytosol] + Cob(II)alamin [extracellular space] + H2O [cytosol] -> ADP [cytosol] + Cob(II)alamin [cytosol] + H+ [cytosol] + phosphate [cytosol]
   Genes: unknown gene and g.208018.CDS.492 and unknown gene

19. cadmium transport out via ABC system (CD2abc1), EC 3.6.3.3, 3.6.3.46
   ATP [cytosol] + Cadmium [cytosol] + H2O [cytosol] -> ADP [cytosol] + Cadmium [extracellular space] + H+ [cytosol] + phosphate [cytosol]
   Genes: g.208018.CDS.1575 or g.208018.CDS.336 or g.208018.CDS.1189 or g.208018.CDS.3

20. cellobiose transport via PEPPyr PTS (CELBpts)
   cellobiose [extracellular space] + Phosphoenolpyruvate [cytosol] -> 6-Phospho-beta-D-glucosyl-(1,4)-D-glucose [cytosol] + Pyruvate [cytosol]
   Genes: ((g.208018.CDS.3374 or g.208018.CDS.3225 or g.208018.CDS.88 or g.208018.CDS.2641 or g.208018.CDS.2512 or g.208018.CDS.3362 or g.208018.CDS.2899 or g.208018.CDS.1288 or g.208018.CDS.2091 or g.208018.CDS.255 or g.208018.CDS.1897 or g.208018.CDS.3157 or g.208018.CDS.2485 or g.208018.CDS.288 or g.208018.CDS.2778 or g.208018.CDS.297 or g.208018.CDS.416 or g.208018.CDS.896 or g.208018.CDS.441 or g.208018.CDS.1657 or g.208018.CDS.315 or g.208018.CDS.2014 or g.208018.CDS.1377 or g.208018.CDS.475 or g.208018.CDS.1056 or g.208018.CDS.1135 or g.208018.CDS.1143 or g.208018.CDS.2781 or g.208018.CDS.630 or g.208018.CDS.439 or g.208018.CDS.2352 or g.208018.CDS.1112 or g.208018.CDS.726 or g.208018.CDS.83 or g.208018.CDS.3352 or g.208018.CDS.2216 or g.208018.CDS.1783) and (g.208018.CDS.1668 or g.208018.CDS.3366 or g.208018.CDS.1052 or g.208018.CDS.947 or g.208018.CDS.1570 or g.208018.CDS.1536 or g.208018.CDS.2990 or g.208018.CDS.1141 or g.208018.CDS.514 or g.208018.CDS.311)) or (g.208018.CDS.695 or g.208018.CDS.3279 or g.208018.CDS.1616 or g.208018.CDS.2453 or g.208018.CDS.44 or g.208018.CDS.2558 or g.208018.CDS.3174 or g.208018.CDS.462 or g.208018.CDS.1184 or g.208018.CDS.3004 or g.208018.CDS.1343 or g.208018.CDS.2970 or g.208018.CDS.481 or g.208018.CDS.1883 or g.208018.CDS.1613 or g.208018.CDS.1794 or g.208018.CDS.1452 or g.208018.CDS.568 or g.208018.CDS.3063 or g.208018.CDS.3457 or g.208018.CDS.171)

21. L-cysteinylglycine transport via ABC system (CGLYabc)
   ATP [cytosol] + L-cysteinylglycine [extracellular space] + H2O [cytosol] -> ADP [cytosol] + L-cysteinylglycine [cytosol] + H+ [cytosol] + phosphate [cytosol]
   Genes: g.208018.CDS.3188 or g.208018.CDS.3299 or g.208018.CDS.3440 or g.208018.CDS.3315

22. CO2 Transporter via Diffusion (CO2t)
   CO2 [extracellular space] <-> CO2 [cytosol]

23. cobalt transport in/out via permease (no H+) (COBALTt5)
   Co2+ [cytosol] <-> Co2+ [extracellular space]
   Genes: g.208018.CDS.2680

24. chromate transport out via proton antiport (CRO4t3)
   chromate [cytosol] + H+ [extracellular space] <-> chromate [extracellular space] + H+ [cytosol]
   Genes: g.208018.CDS.1483

25. Dextrin uptake via ABC transporter (DEXTRINabc)
   ATP [cytosol] + Dextrin [extracellular space] + H2O [cytosol] -> ADP [cytosol] + Dextrin [cytosol] + H+ [cytosol] + phosphate [cytosol]

26. Deoxyribose transport via ABC system (DRIBabc)
   ATP [cytosol] + 2-deoxy-D-ribose [extracellular space] + H2O [cytosol] -> ADP [cytosol] + 2-deoxy-D-ribose [cytosol] + H+ [cytosol] + phosphate [cytosol]
   Genes: unknown genes and g.208018.CDS.2807 and unknown gene

27. ethanol reversible transport via proton symport (ETOHt2r)
   Ethanol [extracellular space] + H+ [extracellular space] <-> Ethanol [cytosol] + H+ [cytosol]

28. iron (II) transport via ABC system (FE2abc)
   ATP [cytosol] + Fe2+ [extracellular space] + H2O [cytosol] -> ADP [cytosol] + Fe2+ [cytosol] + H+ [cytosol] + phosphate [cytosol]
   Genes: g.208018.CDS.21 or g.208018.CDS.2992

29. iron (III) transport via ABC system (FE3abc), EC 3.6.3.30
   ATP [cytosol] + Fe3+ [extracellular space] + H2O [cytosol] -> ADP [cytosol] + Fe3+ [cytosol] + H+ [cytosol] + phosphate [cytosol]

30. Folate Transport via Proton Symport (FOLt)
   Folate [extracellular space] + H+ [extracellular space] <-> Folate [cytosol] + H+ [cytosol]

31. formate transport in via proton symport (FORt2r)
   Formate [extracellular space] + H+ [extracellular space] <-> Formate [cytosol] + H+ [cytosol]
   Genes: g.208018.CDS.368

32. D-fructose transport via PEP:Pyr PTS (FRUpts)
   D-Fructose [extracellular space] + Phosphoenolpyruvate [cytosol] -> D-Fructose 1-phosphate [cytosol] + Pyruvate [cytosol]
   Genes: (g.208018.CDS.309 or g.208018.CDS.1735) and g.208018.CDS.1970 and (g.208018.CDS.1522 or g.208018.CDS.309) and (g.208018.CDS.309 or g.208018.CDS.1735) and (g.208018.CDS.1588 or g.208018.CDS.2552)

33. Galactitol transport via PEP:Pyr PTS (GALTpts)
   galactitol [extracellular space] + Phosphoenolpyruvate [cytosol] -> Galactitol 1-phosphate [cytosol] + Pyruvate [cytosol]
   Genes: unknown genes and (g.208018.CDS.2552 or g.208018.CDS.1588) and g.208018.CDS.1970

34. D-glucosamine transport via PEP:Pyr PTS (GAMpts)
   D-Glucosamine [extracellular space] + Phosphoenolpyruvate [cytosol] -> D-Glucosamine 6-phosphate [cytosol] + Pyruvate [cytosol]
   Genes: g.208018.CDS.1970 and (g.208018.CDS.2552 or g.208018.CDS.1588)

35. D-glucose transport via ABC system (GLCabc), EC 3.6.3.17
   ATP [cytosol] + D-glucose [extracellular space] + H2O [cytosol] -> ADP [cytosol] + D-glucose [cytosol] + H+ [cytosol] + phosphate [cytosol]
   Genes: unknown genes and (g.208018.CDS.70 or g.208018.CDS.3158 or g.208018.CDS.941)) or g.208018.CDS.3439

36. D-glucose transport via PEP:Pyr PTS (GLCpts)
   D-glucose [extracellular space] + Phosphoenolpyruvate [cytosol] -> D-Glucose 6-phosphate [cytosol] + Pyruvate [cytosol]
   Genes: ((g.208018.CDS.183 or g.208018.CDS.3061 or g.208018.CDS.1796) and (g.208018.CDS.1796 or g.208018.CDS.183) and (g.208018.CDS.183 or g.208018.CDS.1796)) or ((g.208018.CDS.183 or g.208018.CDS.3061 or g.208018.CDS.1796) and (g.208018.CDS.2552 or g.208018.CDS.1588) and (g.208018.CDS.1796 or g.208018.CDS.183) and g.208018.CDS.1970 and (g.208018.CDS.183 or g.208018.CDS.1796)) or (g.208018.CDS.3166 and g.208018.CDS.3166)

37. L-glutamine transport via ABC system (GLNabc), EC 3.6.3.21
   ATP [cytosol] + L-glutamine [extracellular space] + H2O [cytosol] -> ADP [cytosol] + L-glutamine [cytosol] + H+ [cytosol] + phosphate [cytosol]
   Genes: g.208018.CDS.850 and unknown genes

38. L-glutamate transport via proton symport, reversible (GLUt2r)
   L-glutamate [extracellular space] + H+ [extracellular space] <-> L-glutamate [cytosol] + H+ [cytosol]
   Genes: g.208018.CDS.1713 or g.208018.CDS.1269

39. Glycyl-L-asparagine transport via ABC system (GLYASNabc)
   ATP [cytosol] + Glycyl-L-asparagine [extracellular space] + H2O [cytosol] -> ADP [cytosol] + Glycyl-L-asparagine [cytosol] + H+ [cytosol] + phosphate [cytosol]
   Genes: g.208018.CDS.3188 or g.208018.CDS.3299 or g.208018.CDS.3440 or g.208018.CDS.3315

40. Glycyl-L-aspartate transport via ABC system (GLYASPabc)
   ATP [cytosol] + Glycyl-L-aspartate [extracellular space] + H2O [cytosol] -> ADP [cytosol] + Glycyl-L-aspartate [cytosol] + H+ [cytosol] + phosphate [cytosol]
   Genes: g.208018.CDS.3188 or g.208018.CDS.3299 or g.208018.CDS.3440 or g.208018.CDS.3315

41. Glycine betaine transport via ABC system (GLYBabc)
   ATP [cytosol] + glycine betaine [extracellular space] + H2O [cytosol] -> ADP [cytosol] + glycine betaine [cytosol] + H+ [cytosol] + phosphate [cytosol]
   Genes: (g.208018.CDS.2734 or g.208018.CDS.1067) or g.208018.CDS.1016

42. Glycine betaine transport via proton symport, reversible (GLYBt2r)
   glycine betaine [extracellular space] + H+ [extracellular space] <-> glycine betaine [cytosol] + H+ [cytosol]
   Genes: g.208018.CDS.2086

43. sn-Glycerol 3-phosphate transport via ABC system (GLYC3Pabc), EC 3.6.3.20
   ATP [cytosol] + Glycerol 3-phosphate [extracellular space] + H2O [cytosol] -> ADP [cytosol] + Glycerol 3-phosphate [cytosol] + H+ [cytosol] + phosphate [cytosol]
   Genes: g.208018.CDS.3150

44. Gly-Cys ABC transporter (GLYCYSabc)
   ATP [cytosol] + Gly-Cys [extracellular space] + H2O [cytosol] -> ADP [cytosol] + Gly-Cys [cytosol] + H+ [cytosol] + phosphate [cytosol]
   Genes: g.208018.CDS.3188 or g.208018.CDS.3299 or g.208018.CDS.3440 or g.208018.CDS.3315

45. Glycyl-L-glutamine transport via ABC system (GLYGLNabc)
   ATP [cytosol] + Glycyl-L-glutamine [extracellular space] + H2O [cytosol] -> ADP [cytosol] + Glycyl-L-glutamine [cytosol] + H+ [cytosol] + phosphate [cytosol]
   Genes: g.208018.CDS.3188 or g.208018.CDS.3299 or g.208018.CDS.3440 or g.208018.CDS.3315

46. Glycyl-L-glutamate transport via ABC system (GLYGLUabc)
   ATP [cytosol] + Glycyl-L-glutamate [extracellular space] + H2O [cytosol] -> ADP [cytosol] + Glycyl-L-glutamate [cytosol] + H+ [cytosol] + phosphate [cytosol]
   Genes: g.208018.CDS.3188 or g.208018.CDS.3299 or g.208018.CDS.3440 or g.208018.CDS.3315

47. Transport of Glycylleucine by the Apical Pept1 Amino Acid Transporters (GLYLEUPEPT1tc)
   Glycylleucine [extracellular space] + H+ [extracellular space] -> Glycylleucine [cytosol] + H+ [cytosol]
   Genes: g.208018.CDS.3188 or g.208018.CDS.3299 or g.208018.CDS.3440 or g.208018.CDS.3315

48. Glycyl-L-methionine transport via ABC system (GLYMETabc)
   ATP [cytosol] + Glycyl-L-methionine [extracellular space] + H2O [cytosol] -> ADP [cytosol] + Glycyl-L-methionine [cytosol] + H+ [cytosol] + phosphate [cytosol]
   Genes: g.208018.CDS.3188 or g.208018.CDS.3299 or g.208018.CDS.3440 or g.208018.CDS.3315

49. Glycyl-L-phenylalanine transport via ABC system (GLYPHEabc)
   ATP [cytosol] + Glycylphenylalanine [extracellular space] + H2O [cytosol] -> ADP [cytosol] + Glycylphenylalanine [cytosol] + H+ [cytosol] + phosphate [cytosol]
   Genes: g.208018.CDS.3188 or g.208018.CDS.3299 or g.208018.CDS.3440 or g.208018.CDS.3315

50. Glycyl-L-proline transport via ABC system (GLYPROabc)
   ATP [cytosol] + Glycylproline [extracellular space] + H2O [cytosol] -> ADP [cytosol] + Glycylproline [cytosol] + H+ [cytosol] + phosphate [cytosol]
   Genes: g.208018.CDS.3188 or g.208018.CDS.3299 or g.208018.CDS.3440 or g.208018.CDS.3315

51. Glycyl-L-tyrosine transport via ABC system (GLYTYRabc)
   ATP [cytosol] + Glycyl-L-tyrosine [extracellular space] + H2O [cytosol] -> ADP [cytosol] + Glycyl-L-tyrosine [cytosol] + H+ [cytosol] + phosphate [cytosol]
   Genes: g.208018.CDS.3188 or g.208018.CDS.3299 or g.208018.CDS.3440 or g.208018.CDS.3315

52. guanine transport in via proton symport (GUAt2)
   Guanine [extracellular space] + H+ [extracellular space] -> Guanine [cytosol] + H+ [cytosol]

53. H2O Transport via Diffusion (H2Ot)
   H2O [extracellular space] <-> H2O [cytosol]

54. Heme transport via ABC system (HEMEti), EC 3.6.3.41
   ATP [cytosol] + H2O [cytosol] + Protoheme [extracellular space] -> ADP [cytosol] + H+ [cytosol] + Protoheme [cytosol] + phosphate [cytosol]

55. Mercury (Hg+2) ABC transporter (HG2abc)
   ATP [cytosol] + H2O [cytosol] + Hg2+ [cytosol] -> ADP [cytosol] + H+ [cytosol] + Hg2+ [extracellular space] + phosphate [cytosol]
   Genes: g.208018.CDS.1189 or g.208018.CDS.3 or g.208018.CDS.1575 or g.208018.CDS.336

56. Hypoxanthine Transport (HYXNt)
   Hypoxanthine [extracellular space] <-> Hypoxanthine [cytosol]
   Genes: g.208018.CDS.2960

57. L-isoleucine transport via ABC system (ILEabc)
   ATP [cytosol] + H2O [cytosol] + L-isoleucine [extracellular space] -> ADP [cytosol] + H+ [cytosol] + L-isoleucine [cytosol] + phosphate [cytosol]
   Genes: g.208018.CDS.2354 or g.208018.CDS.2565 or (g.208018.CDS.2589 or g.208018.CDS.2458) or g.208018.CDS.2682

58. L-isoleucine reversible transport via proton symport (ILEt2r)
   H+ [extracellular space] + L-isoleucine [extracellular space] <-> H+ [cytosol] + L-isoleucine [cytosol]
   Genes: g.208018.CDS.1289 or g.208018.CDS.2013

59. L-leucine transport via ABC system (LEUabc)
   ATP [cytosol] + H2O [cytosol] + L-leucine [extracellular space] -> ADP [cytosol] + H+ [cytosol] + L-leucine [cytosol] + phosphate [cytosol]
   Genes: g.208018.CDS.2354 or g.208018.CDS.2565 or (g.208018.CDS.2458 or g.208018.CDS.2589) or g.208018.CDS.2682 or g.208018.CDS.2852

60. L-leucine reversible transport via proton symport (LEUt2r)
   H+ [extracellular space] + L-leucine [extracellular space] <-> H+ [cytosol] + L-leucine [cytosol]
   Genes: g.208018.CDS.1289 or g.208018.CDS.2013

61. maltose transport via ABC system (MALTabc), EC 3.6.3.19
   ATP [cytosol] + H2O [cytosol] + Maltose [extracellular space] -> ADP [cytosol] + H+ [cytosol] + Maltose [cytosol] + phosphate [cytosol]
   Genes: unknown genes and (g.208018.CDS.70 or g.208018.CDS.3158 or g.208018.CDS.941)) or g.208018.CDS.3439

62. maltose transport via PEP:Pyr PTS (MALTpts)
   Maltose [extracellular space] + Phosphoenolpyruvate [cytosol] -> Maltose 6-phosphate [cytosol] + Pyruvate [cytosol]
   Genes: g.208018.CDS.3166 and g.208018.CDS.1970 and (g.208018.CDS.2552 or g.208018.CDS.1588) and g.208018.CDS.3166

63. mannotriose transport via ABC transporter (MANTRabc)
   ATP [cytosol] + H2O [cytosol] + mannotriose (beta-1,4) [extracellular space] -> ADP [cytosol] + H+ [cytosol] + mannotriose (beta-1,4) [cytosol] + phosphate [cytosol]

64. D-mannose transport via PEP:Pyr PTS (MANpts)
   D-Mannose [extracellular space] + Phosphoenolpyruvate [cytosol] -> D-Mannose 6-phosphate [cytosol] + Pyruvate [cytosol]
   Genes: (g.208018.CDS.665 or g.208018.CDS.1368 or g.208018.CDS.3293 or g.208018.CDS.991) or ((g.208018.CDS.1632 or g.208018.CDS.3480 or g.208018.CDS.16 or g.208018.CDS.1532) and g.208018.CDS.1970 and (g.208018.CDS.3211 or g.208018.CDS.563 or g.208018.CDS.1090) and (g.208018.CDS.1588 or g.208018.CDS.2552) and (g.208018.CDS.3462 or g.208018.CDS.1532 or g.208018.CDS.16 or g.208018.CDS.1230 or g.208018.CDS.1632))

65. Melibiose transport in via symport, reversible (MELIBt2r)
   H+ [extracellular space] + Melibiose [extracellular space] <-> H+ [cytosol] + Melibiose [cytosol]
   Genes: g.208018.CDS.3287

66. L-methionyl-L-alanine transport via ABC system (METALAabc)
   ATP [cytosol] + H2O [cytosol] + L-methionyl-L-alanine [extracellular space] -> ADP [cytosol] + H+ [cytosol] + L-methionyl-L-alanine [cytosol] + phosphate [cytosol]
   Genes: g.208018.CDS.3188 or g.208018.CDS.3299 or g.208018.CDS.3440 or g.208018.CDS.3315

67. D-methionine transport via ABC system (METDabc)
   ATP [cytosol] + H2O [cytosol] + D-Methionine [extracellular space] -> ADP [cytosol] + H+ [cytosol] + D-Methionine [cytosol] + phosphate [cytosol]
   Genes: unknown gene and g.208018.CDS.1012 and g.208018.CDS.1870

68. L-methionine S-oxide transport via ABC system (METSOX1abc)
   ATP [cytosol] + H2O [cytosol] + L-Methionine Sulfoxide [extracellular space] -> ADP [cytosol] + H+ [cytosol] + L-Methionine Sulfoxide [cytosol] + phosphate [cytosol]
   Genes: unknown gene and g.208018.CDS.1012 and g.208018.CDS.1870

69. L-methionine R-oxide transport via ABC system (METSOX2abc)
   ATP [cytosol] + H2O [cytosol] + L-methionine-R-sulfoxide [extracellular space] -> ADP [cytosol] + H+ [cytosol] + L-methionine-R-sulfoxide [cytosol] + phosphate [cytosol]
   Genes: g.208018.CDS.1012 and g.208018.CDS.1870 and unknown gene

70. L-methionine transport via ABC system (METabc)
   ATP [cytosol] + H2O [cytosol] + L-methionine [extracellular space] -> ADP [cytosol] + H+ [cytosol] + L-methionine [cytosol] + phosphate [cytosol]
   Genes: g.208018.CDS.1870 and g.208018.CDS.1012 and unknown gene

71. Menaquinone secretion (menaquinone 7) (MK7te)
   Menaquinone 7 [extracellular space] -> Menaquinone 7 [cytosol]

72. mannitol transport via PEP:Pyr PTS (MNLpts)
   D-Mannitol [extracellular space] + Phosphoenolpyruvate [cytosol] -> D-Mannitol 1-phosphate [cytosol] + Pyruvate [cytosol]
   Genes: g.208018.CDS.490 and g.208018.CDS.263 and (g.208018.CDS.2552 or g.208018.CDS.1588) and g.208018.CDS.490 and g.208018.CDS.1970

73. manganese transport in via proton symport (MNt2)
   H+ [extracellular space] + Mn2+ [extracellular space] -> H+ [cytosol] + Mn2+ [cytosol]
   Genes: g.208018.CDS.722

74. Nicotinic acid transport by proton symport reversible (NACt2r)
   H+ [cytosol] + Nicotinate [cytosol] <-> H+ [extracellular space] + Nicotinate [extracellular space]

75. Sodium Proton Antiporter (H:Na Is 1:1) (NAt3_1)
   H+ [extracellular space] + Sodium [cytosol] <-> H+ [cytosol] + Sodium [extracellular space]
   Genes: g.208018.CDS.1867 or (unknown gene and g.208018.CDS.1867)

76. Transport of Ammonium ion (NH4tb), EC 3.2.1.18
   Ammonium [extracellular space] <-> Ammonium [cytosol]

77. nitrate transport via ABC system (NO3abc)
   ATP [cytosol] + H2O [cytosol] + Nitrate [extracellular space] -> ADP [cytosol] + H+ [cytosol] + Nitrate [cytosol] + phosphate [cytosol]
   Genes: g.208018.CDS.3007

78. O2 Transport (Diffusion) (O2t)
   O2 [extracellular space] <-> O2 [cytosol]

79. Lead (Pb+2) ABC transporter (PBt)
   ATP [cytosol] + H2O [cytosol] + Lead [cytosol] -> ADP [cytosol] + H+ [cytosol] + Lead [extracellular space] + phosphate [cytosol]
   Genes: g.208018.CDS.3 or g.208018.CDS.1189 or g.208018.CDS.336 or g.208018.CDS.1575

80. L-phenylalanine reversible transport via proton symport (PHEt2r)
   H+ [extracellular space] + L-phenylalanine [extracellular space] <-> H+ [cytosol] + L-phenylalanine [cytosol]

81. phosphate transport via ABC system (PIabc), EC 3.6.3.27
   ATP [cytosol] + H2O [cytosol] + phosphate [extracellular space] -> ADP [cytosol] + H+ [cytosol] + 2 phosphate [cytosol]
   Genes: g.208018.CDS.3140 and (g.208018.CDS.3110 or g.208018.CDS.3265 or g.208018.CDS.1037) and g.208018.CDS.2950 and g.208018.CDS.3187

82. PIt7ir
   3 Sodium [extracellular space] + phosphate [extracellular space] -> 3 Sodium [cytosol] + phosphate [cytosol]
   Genes: g.208018.CDS.3248 or g.208018.CDS.2663 or g.208018.CDS.864 or g.208018.CDS.543

83. Pantothenate sodium symporter (PNTOt4)
   Sodium [extracellular space] + (R)-Pantothenate [extracellular space] -> Sodium [cytosol] + (R)-Pantothenate [cytosol]

84. 3-phenylpropionate transport via proton symport, reversible (PPPNt2r)
   H+ [extracellular space] + Phenylpropanoate [extracellular space] <-> H+ [cytosol] + Phenylpropanoate [cytosol]
   Genes: g.208018.CDS.1425

85. L-proline transport via ABC system (PROabc)
   ATP [cytosol] + H2O [cytosol] + L-proline [extracellular space] -> ADP [cytosol] + H+ [cytosol] + phosphate [cytosol] + L-proline [cytosol]
   Genes: (g.208018.CDS.2734 or g.208018.CDS.1067) or g.208018.CDS.1016

86. Putrescine-ABC transport (PTRCabc), EC 3.6.3.31
   ATP [cytosol] + H2O [cytosol] + Putrescine [extracellular space] -> ADP [cytosol] + H+ [cytosol] + phosphate [cytosol] + Putrescine [cytosol]
   Genes: g.208018.CDS.651 and unknown genes and g.208018.CDS.777 and g.208018.CDS.160 and g.208018.CDS.120

87. Pyridoxamine transport via ECF transporter (PYDAMabc)
   ATP [cytosol] + H2O [cytosol] + Pyridoxamine [extracellular space] -> ADP [cytosol] + H+ [cytosol] + phosphate [cytosol] + Pyridoxamine [cytosol]

88. Pyridoxine transport via ECF transporter (PYDXNabc)
   ATP [cytosol] + H2O [cytosol] + Pyridoxine [extracellular space] -> ADP [cytosol] + H+ [cytosol] + phosphate [cytosol] + Pyridoxine [cytosol]

89. Pyridoxal transport via ECF transporter (PYDXabc)
   ATP [cytosol] + H2O [cytosol] + Pyridoxal [extracellular space] -> ADP [cytosol] + H+ [cytosol] + phosphate [cytosol] + Pyridoxal [cytosol]

90. riboflavin transport in via proton symport reversible (RIBFLVt2r)
   H+ [extracellular space] + Riboflavin [extracellular space] <-> H+ [cytosol] + Riboflavin [cytosol]
   Genes: g.208018.CDS.3195 or g.208018.CDS.1259

91. salicin transport via PEP:Pyr PTS (SALCpts)
   Phosphoenolpyruvate [cytosol] + Salicin [extracellular space] -> Pyruvate [cytosol] + Salicin 6-phosphate [cytosol]
   Genes: (g.208018.CDS.1567 or g.208018.CDS.1962 or g.208018.CDS.3009 or g.208018.CDS.2371 or g.208018.CDS.2245 or g.208018.CDS.592 or g.208018.CDS.393 or g.208018.CDS.1679 or g.208018.CDS.3341) and (g.208018.CDS.393 or g.208018.CDS.3341 or g.208018.CDS.1679 or g.208018.CDS.2245 or g.208018.CDS.592 or g.208018.CDS.1570 or g.208018.CDS.2371 or g.208018.CDS.3009 or g.208018.CDS.1567 or g.208018.CDS.1962) and (g.208018.CDS.1567 or g.208018.CDS.1962 or g.208018.CDS.3009 or g.208018.CDS.2371 or g.208018.CDS.592 or g.208018.CDS.2245 or g.208018.CDS.393 or g.208018.CDS.1679 or g.208018.CDS.3341) and (g.208018.CDS.2552 or g.208018.CDS.1588) and g.208018.CDS.1970

92. D sorbitol transport via PEPPyr PTS (SBTpts)
   Phosphoenolpyruvate [cytosol] + D-glucitol [extracellular space] -> Pyruvate [cytosol] + D-Sorbitol 6-phosphate [cytosol]
   Genes: g.208018.CDS.1970 and (g.208018.CDS.1588 or g.208018.CDS.2552) and unknown genes

93. Siroheme transport via ABC system (SHEMEabc)
   ATP [cytosol] + H2O [cytosol] + Siroheme [extracellular space] -> ADP [cytosol] + H+ [cytosol] + phosphate [cytosol] + Siroheme [cytosol]

94. sulfate transport in via proton symport (SO4t2)
   H+ [extracellular space] + sulfate [extracellular space] <-> H+ [cytosol] + sulfate [cytosol]

95. spermidine transport via ABC system (SPMDabc), EC 3.6.3.31
   ATP [cytosol] + H2O [cytosol] + Spermidine [extracellular space] -> ADP [cytosol] + H+ [cytosol] + phosphate [cytosol] + Spermidine [cytosol]
   Genes: unknown gene and g.208018.CDS.120 and g.208018.CDS.160 and g.208018.CDS.777 and g.208018.CDS.651 and unknown genes

96. stachyose transport via ABC system (import) (STYSabc)
   ATP [cytosol] + H2O [cytosol] + Stachyose [extracellular space] -> ADP [cytosol] + H+ [cytosol] + phosphate [cytosol] + Stachyose [cytosol]

97. succinate transport via proton symport (SUCCt2r)
   H+ [extracellular space] + Succinate [extracellular space] <-> H+ [cytosol] + Succinate [cytosol]

98. sucrose transport via PEP:Pyr PTS (SUCpts), EC 2.7.1.69
   Phosphoenolpyruvate [cytosol] + Sucrose [extracellular space] -> Pyruvate [cytosol] + Sucrose 6-phosphate [cytosol]
   Genes: g.208018.CDS.1970 and (g.208018.CDS.1588 or g.208018.CDS.2552) and unknown genes

99. taurine transport via ABC system (TAURabc), EC 3.6.3.36
   ATP [cytosol] + H2O [cytosol] + Taurine [extracellular space] -> ADP [cytosol] + H+ [cytosol] + phosphate [cytosol] + Taurine [cytosol]
   Genes: g.208018.CDS.3007

100. thiamine transport via ABC system (THMabc)
   ATP [cytosol] + H2O [cytosol] + Thiamin [extracellular space] -> ADP [cytosol] + H+ [cytosol] + phosphate [cytosol] + Thiamin [cytosol]

101. trehalose transport via PEP:Pyr PTS (TREpts), EC 2.7.1.69
   Phosphoenolpyruvate [cytosol] + Trehalose [extracellular space] -> Pyruvate [cytosol] + alpha,alpha-Trehalose 6-phosphate [cytosol]
   Genes: g.208018.CDS.3122 and g.208018.CDS.1970 and (g.208018.CDS.1588 or g.208018.CDS.2552) and g.208018.CDS.3122

102. L-tryptophan reversible transport via proton symport (TRPt2r)
   H+ [extracellular space] + L-tryptophan [extracellular space] <-> H+ [cytosol] + L-tryptophan [cytosol]

103. L-tyrosine reversible transport via proton symport (TYRt2r)
   H+ [extracellular space] + L-tyrosine [extracellular space] <-> H+ [cytosol] + L-tyrosine [cytosol]

104. uracil transport in via proton symport reversible (URAt2r)
   H+ [extracellular space] + uracil [extracellular space] <-> H+ [cytosol] + uracil [cytosol]
   Genes: g.208018.CDS.894

105. L-valine transport via ABC system (VALabc)
   ATP [cytosol] + H2O [cytosol] + L-valine [extracellular space] -> ADP [cytosol] + H+ [cytosol] + phosphate [cytosol] + L-valine [cytosol]
   Genes: g.208018.CDS.2354 or g.208018.CDS.2565 or (g.208018.CDS.2458 or g.208018.CDS.2589) or g.208018.CDS.2682

106. L-valine reversible transport via proton symport (VALt2r)
   H+ [extracellular space] + L-valine [extracellular space] <-> H+ [cytosol] + L-valine [cytosol]
   Genes: g.208018.CDS.1289 or g.208018.CDS.2013

107. Major Facilitator (Mfs) Tcdb:2.A.18.6.3 (r1144)
   L-glutamate [extracellular space] + Sodium [extracellular space] -> L-glutamate [cytosol] + Sodium [cytosol]
   Genes: g.208018.CDS.1269 or g.208018.CDS.1713

108. Major Facilitator(MFS) TCDB:2.A.1.14.6 (r2137)
   Chloride [extracellular space] <-> Chloride [cytosol]
   Genes: g.208018.CDS.394

109. Copper transport via ABC system (Cuabc), EC 3.6.3.4
   ATP [cytosol] + Cu2+ [extracellular space] + H2O [cytosol] -> ADP [cytosol] + Cu2+ [cytosol] + H+ [cytosol] + phosphate [cytosol]
   Genes: g.208018.CDS.3 or g.208018.CDS.1189 or g.208018.CDS.1575 or g.208018.CDS.336

110. Copper export via ATPase (Cut1), EC 3.6.3, 3.6.3.4
   ATP [cytosol] + Cu2+ [cytosol] + H2O [cytosol] -> ADP [cytosol] + Cu2+ [extracellular space] + H+ [cytosol] + phosphate [cytosol]
   Genes: g.208018.CDS.1189 or g.208018.CDS.3 or g.208018.CDS.336 or g.208018.CDS.1575

111. H+/K+ Gastric/Non-Gastric P-ATPase And ABC ATPase (HKt), EC 3.6.3.10, 3.6.3.12
   ATP [cytosol] + H2O [cytosol] + potassium [extracellular space] -> ADP [cytosol] + H+ [extracellular space] + potassium [cytosol] + phosphate [cytosol]
   Genes: g.208018.CDS.1948 or g.208018.CDS.2712 or g.208018.CDS.2867

112. potassium transport via uniport reversible (facilitated diffusion) (Kt1r)
   potassium [extracellular space] <-> potassium [cytosol]

113. potassium proton antiporter irreversible (Kt3)
   H+ [extracellular space] + potassium [cytosol] -> H+ [cytosol] + potassium [extracellular space]
   Genes: (g.208018.CDS.2188 or g.208018.CDS.3421) or g.208018.CDS.2886 or (g.208018.CDS.2714 or g.208018.CDS.2824 or g.208018.CDS.3348) or g.208018.CDS.2802

114. Zinc transport out via antiport (ZN2t4)
   H+ [extracellular space] + potassium [extracellular space] + Zinc [cytosol] <-> H+ [cytosol] + potassium [cytosol] + Zinc [extracellular space]

115. magnesium transport via ABC system (MG2abc), EC 3.6.3.2
   ATP [cytosol] + H2O [cytosol] + magnesium [extracellular space] -> ADP [cytosol] + H+ [cytosol] + magnesium [cytosol] + phosphate [cytosol]

116. magnesium transport in/out via permease (no H+) (MGt5)
   magnesium [cytosol] <-> magnesium [extracellular space]
   Genes: g.208018.CDS.2471 or g.208018.CDS.2680

117. D-ribose transport out via ABC system (RIBABCte)
   ATP [cytosol] + H2O [cytosol] + D-ribose [cytosol] -> ADP [cytosol] + H+ [cytosol] + phosphate [cytosol] + D-ribose [extracellular space]
   Genes: unknown genes and g.208018.CDS.2807 and unknown gene

118. D-ribose transport via ABC system (RIBabc), EC 3.6.3.17
   ATP [cytosol] + H2O [cytosol] + D-ribose [extracellular space] -> ADP [cytosol] + H+ [cytosol] + phosphate [cytosol] + D-ribose [cytosol]
   Genes: unknown genes and g.208018.CDS.2807

Genes: g.208018.CDS.170, g.208018.CDS.2552, g.208018.CDS.1588, g.208018.CDS.1970, g.208018.CDS.492, g.208018.CDS.3188, g.208018.CDS.3299, g.208018.CDS.3440, g.208018.CDS.3315, g.208018.CDS.2371, g.208018.CDS.1567, g.208018.CDS.1962, g.208018.CDS.3009, g.208018.CDS.393, g.208018.CDS.3341, g.208018.CDS.1679, g.208018.CDS.592, g.208018.CDS.2245, g.208018.CDS.1570, g.208018.CDS.3158, g.208018.CDS.70, g.208018.CDS.941, g.208018.CDS.3439, g.208018.CDS.2086, g.208018.CDS.2348, g.208018.CDS.1575, g.208018.CDS.336, g.208018.CDS.1189, g.208018.CDS.3, g.208018.CDS.3374, g.208018.CDS.3225, g.208018.CDS.88, g.208018.CDS.2641, g.208018.CDS.2512, g.208018.CDS.3362, g.208018.CDS.2899, g.208018.CDS.1288, g.208018.CDS.2091, g.208018.CDS.255, g.208018.CDS.1897, g.208018.CDS.3157, g.208018.CDS.2485, g.208018.CDS.288, g.208018.CDS.2778, g.208018.CDS.297, g.208018.CDS.416, g.208018.CDS.896, g.208018.CDS.441, g.208018.CDS.1657, g.208018.CDS.315, g.208018.CDS.2014, g.208018.CDS.1377, g.208018.CDS.475, g.208018.CDS.1056, g.208018.CDS.1135, g.208018.CDS.1143, g.208018.CDS.2781, g.208018.CDS.630, g.208018.CDS.439, g.208018.CDS.2352, g.208018.CDS.1112, g.208018.CDS.726, g.208018.CDS.83, g.208018.CDS.3352, g.208018.CDS.2216, g.208018.CDS.1783, g.208018.CDS.1668, g.208018.CDS.3366, g.208018.CDS.1052, g.208018.CDS.947, g.208018.CDS.1536, g.208018.CDS.2990, g.208018.CDS.1141, g.208018.CDS.514, g.208018.CDS.311, g.208018.CDS.695, g.208018.CDS.3279, g.208018.CDS.1616, g.208018.CDS.2453, g.208018.CDS.44, g.208018.CDS.2558, g.208018.CDS.3174, g.208018.CDS.462, g.208018.CDS.1184, g.208018.CDS.3004, g.208018.CDS.1343, g.208018.CDS.2970, g.208018.CDS.481, g.208018.CDS.1883, g.208018.CDS.1613, g.208018.CDS.1794, g.208018.CDS.1452, g.208018.CDS.568, g.208018.CDS.3063, g.208018.CDS.3457, g.208018.CDS.171, g.208018.CDS.2680, g.208018.CDS.1483, g.208018.CDS.2807, g.208018.CDS.21, g.208018.CDS.2992, g.208018.CDS.368, g.208018.CDS.309, g.208018.CDS.1735, g.208018.CDS.1522, g.208018.CDS.183, g.208018.CDS.3061, g.208018.CDS.1796, g.208018.CDS.3166, g.208018.CDS.850, g.208018.CDS.1713, g.208018.CDS.1269, g.208018.CDS.2734, g.208018.CDS.1067, g.208018.CDS.1016, g.208018.CDS.3150, g.208018.CDS.1948, g.208018.CDS.2712, g.208018.CDS.2867, g.208018.CDS.2960, g.208018.CDS.2354, g.208018.CDS.2565, g.208018.CDS.2589, g.208018.CDS.2458, g.208018.CDS.2682, g.208018.CDS.1289, g.208018.CDS.2013, g.208018.CDS.2188, g.208018.CDS.3421, g.208018.CDS.2886, g.208018.CDS.2714, g.208018.CDS.2824, g.208018.CDS.3348, g.208018.CDS.2802, g.208018.CDS.2852, g.208018.CDS.665, g.208018.CDS.1368, g.208018.CDS.3293, g.208018.CDS.991, g.208018.CDS.1632, g.208018.CDS.3480, g.208018.CDS.16, g.208018.CDS.1532, g.208018.CDS.3211, g.208018.CDS.563, g.208018.CDS.1090, g.208018.CDS.3462, g.208018.CDS.1230, g.208018.CDS.3287, g.208018.CDS.1012, g.208018.CDS.1870, g.208018.CDS.2471, g.208018.CDS.490, g.208018.CDS.263, g.208018.CDS.722, g.208018.CDS.1867, g.208018.CDS.3007, g.208018.CDS.3140, g.208018.CDS.3110, g.208018.CDS.3265, g.208018.CDS.1037, g.208018.CDS.2950, g.208018.CDS.3187, g.208018.CDS.3248, g.208018.CDS.2663, g.208018.CDS.864, g.208018.CDS.543, g.208018.CDS.1425, g.208018.CDS.651, g.208018.CDS.777, g.208018.CDS.160, g.208018.CDS.120, g.208018.CDS.3195, g.208018.CDS.1259, g.208018.CDS.3122, g.208018.CDS.894, g.208018.CDS.394